MapMan bin: Cell cycle organisation > cell cycle control > regulation > MuvB/DREAM regulatory complexes
Species: Zostera marina
Database: MapMan bin assignment (PLAZA 5.0)
Identifier: 13.1.2.1
Parent bin: Cell cycle organisation > cell cycle control > regulation
Child terms with annotated genes: Cell cycle organisation > cell cycle control > regulation > MuvB/DREAM regulatory complexes > component ALY (1); Cell cycle organisation > cell cycle control > regulation > MuvB/DREAM regulatory complexes > component LIN52-like (1); Cell cycle organisation > cell cycle control > regulation > MuvB/DREAM regulatory complexes > component TCX5/6 (1); Cell cycle organisation > cell cycle control > regulation > MuvB/DREAM regulatory complexes > E2F-DP dimer (5)

Cell cycle organisation > cell cycle control > regulation > MuvB/DREAM regulatory complexes > component ALY (1):
Zosma03g23220

Cell cycle organisation > cell cycle control > regulation > MuvB/DREAM regulatory complexes > component LIN52-like (1):
- Zosma03g27960

Cell cycle organisation > cell cycle control > regulation > MuvB/DREAM regulatory complexes > component TCX5/6 (1):
- Zosma05g03980

Cell cycle organisation > cell cycle control > regulation > MuvB/DREAM regulatory complexes > E2F-DP dimer (5):
- Zosma01g10740
- Zosma04g07940
- Zosma04g23060
- Zosma01g13470
- Zosma01g24390
